A KEGG organism pathway
Organism: Rhodoluna sp. KAS3 (Prokaryotes > Bacteria > Actinomycetota > Rhodoluna)
Projected from a reference pathway through KEGG orthologs, so not all of it need apply to this organism.
Only part of this genome's gene assignments is listed here.

## Reactions
- Glycine <=> L-Serine. 5,10-Methylenetetrahydrofolate + Glycine + H2O <=> Tetrahydrofolate + L-Serine (R00945, EC 2.1.2.1). Catalysed by glycine hydroxymethyltransferase: glyA1 (RKAS3_02070).

This pathway is Cyanoamino acid metabolism - Rhodoluna sp. KAS3.
KEGG pathway rhok00460
Class: Metabolism > Metabolism of other amino acids
